Leukotriene B4 biosynthesis in Salarias fasciatus

Class: Lipid metabolism. Proteins placed by automatic annotation (unreviewed entries).

Member: leukotriene-A4 hydrolase (EC 3.3.2.6). Genes: lta4h (A0A672GDR0)
  leukotriene A4 + H2O = leukotriene B4 [RHEA:22324]
